Organism: Vaccinium macrocarpon
Source: MapMan bin assignment (PLAZA 5.0)

Response regulator kinase (1):
vmacro16569

Transcription factor (1):
vmacro13878

MapMan bin: Nutrient uptake > nitrogen assimilation > nitrate uptake system > nitrate-CPK-NLP signalling network
Identifier: 25.1.2.4
Parent bin: Nutrient uptake > nitrogen assimilation > nitrate uptake system
Child terms with annotated genes: Nutrient uptake > nitrogen assimilation > nitrate uptake system > nitrate-CPK-NLP signalling network > nitrate response regulator kinase (CPK10/30) (1); Nutrient uptake > nitrogen assimilation > nitrate uptake system > nitrate-CPK-NLP signalling network > transcription factor (NLP6/7) (1)
